Tlr3
Organism: Rattus norvegicus (translated from human by orthology)
Evidence: text mining, prediction, high-throughput screens or automatic expansion of pathway diagrams; not curated as such by hand
Identifier: Q7TNI8

Text-mined or predicted regulation:
- Phosphorylation at Tyr760 by Btk [REACH, Sparser; PMID 25022196, 26196947, 26417435]